L-histidine degradation into L-glutamate in Pontibacter korlensis

Class: Amino-acid degradation. Proteins placed by automatic annotation (unreviewed entries).

Sub-pathway: N-formimidoyl-L-glutamate from L-histidine
Step 1 of 3: histidine ammonia-lyase (EC 4.3.1.3). Genes: PKOR_16840 (A0A0E3UYG4)
  L-histidine = trans-urocanate + NH4(+) [RHEA:21232]
Step 2 of 3: urocanate hydratase (EC 4.2.1.49). Genes: hutU (PKOR_21170, A0A0E3UZ96)
  4-imidazolone-5-propanoate = trans-urocanate + H2O [RHEA:13101]

Sub-pathway: L-glutamate from N-formimidoyl-L-glutamate (hydrolase route)
Step 1 of 1: formimidoylglutamase (EC 3.5.3.8). Genes: hutG (PKOR_21160, A0A0E3ZI27)
  N-formimidoyl-L-glutamate + H2O = formamide + L-glutamate [RHEA:22492]
